Glutathione metabolism in Microvirga flocculans

Class: Sulfur metabolism. Proteins placed by automatic annotation (unreviewed entries).

Member: glutathione gamma-glutamate hydrolase (EC 3.4.19.13); gamma-glutamyltransferase (EC 2.3.2.2). Genes: GGR34_002844 (A0A7W6IGN9)
  an S-substituted glutathione + H2O = an S-substituted L-cysteinylglycine + L-glutamate [RHEA:59468]
  glutathione + H2O = L-cysteinylglycine + L-glutamate [RHEA:28807]
  an N-terminal (5-L-glutamyl)-[peptide] + an alpha-amino acid = 5-L-glutamyl amino acid + an N-terminal L-alpha-aminoacyl-[peptide] [RHEA:23904]
